Pathway: Notch signaling pathway - Trichomycterus rosablanca
KEGG pathway trn04330
Organism: Trichomycterus rosablanca (Eukaryotes > Animals > Fishes > Siluriformes)
Genes are placed on KEGG's reference pathway by orthology. The organism may not use every step.
Class: Environmental Information Processing > Signal transduction

The Notch signaling pathway is an evolutionarily conserved, intercellular signaling mechanism essential for proper embryonic development in all metazoan organisms in the Animal kingdom. The Notch proteins (Notch1-Notch4 in vertebrates) are single-pass receptors that are activated by the Delta (or Delta-like) and Jagged/Serrate families of membrane-bound ligands. They are transported to the plasma membrane as cleaved, but otherwise intact polypeptides. Interaction with ligand leads to two additional proteolytic cleavages that liberate the Notch intracellular domain (NICD) from the plasma membrane. The NICD translocates to the nucleus, where it forms a complex with the DNA binding protein CSL, displacing a histone deacetylase (HDAc)-co-repressor (CoR) complex from CSL. Components of an activation complex, such as MAML1 and histone acetyltransferases (HATs), are recruited to the NICD-CSL complex, leading to the transcriptional activation of Notch target genes.

Interactions and regulation (reference wiring, genes placed by orthology):
- mfng/lfng/rfng activates and inhibits notch1a group (notch1a, notch1b, notch2, notch3).
- notch1a group activates dtx2 group (dtx2, dtx4a, dtx4b, dtx3, 134302030 [DTX], si:dkey-3h3.3).
- notch1a group is linked to rbpjb/rbpjl/rbpja via Notch intracellular domain.
- rbpjb/rbpjl/rbpja induces expression of hes1 group (hes1, hes4, her12, 134302091 [HES5], 134302092 [HES5], 134302093 [HES5], 134302095 [HES5]), hey1/heyl/hey2 and nrarpa/nrarpb.
- rbpjb/rbpjl/rbpja binds snw1.
- dlb group (dlb, dld, dll4, dla, dlc) activates notch1a group.
- jag1a/jag2a/jag2b activates and inhibits notch1a group.
- adam17b/adam17a activates notch1a group.
- numb/numbl inhibits notch1a group.
- itcha/itchb inhibits notch1a group by ubiquitination.
- The complex of aph1b/zgc:114200 + psen1/psen2 + psenen + ncstn activates notch1a group.
- crebbpb group (crebbpb, ep300a, ep300b, kat2b, kat2a, 134304331 [EP300]) activates rbpjb/rbpjl/rbpja.
- dvl2 group (dvl2, dvl3a, dvl1a, 134323572 [DVL]) inhibits notch1a group.
- spen/si:ch1073-335m2.2 inhibits rbpjb/rbpjl/rbpja.
- The complex of hdac1 + ctbp2l group (ctbp2l, ctbp2a, 134319177 [CTBP], 134319617 [CTBP]) inhibits rbpjb/rbpjl/rbpja.
- hes1/hes4 inhibits rbpjb/rbpjl/rbpja.
- The complex of hdac1 + tle3b group (tle3b, tle3a, tle2b, tle2a) inhibits rbpjb/rbpjl/rbpja.
- The complex of hdac1 + cirsr + ncor2 inhibits rbpjb/rbpjl/rbpja.
- nrarpa/nrarpb inhibits rbpjb/rbpjl/rbpja.
- atxn1a group (atxn1a, atxn1b, atxn1l, zmp:0000000926) inhibits rbpjb/rbpjl/rbpja.

Genes:
- dvl2 (134311655): segment polarity protein dishevelled [K02353]
- dvl3a (134312090): segment polarity protein dishevelled [K02353]
- 134323572: segment polarity protein dishevelled [K02353]
- dvl1a (134333128): segment polarity protein dishevelled [K02353]
- notch1a (134330178): Notch 1 [K02599]
- notch1b (134335661): Notch 1 [K02599]
- 134319177: C-terminal binding protein [K04496; EC 1.1.1.428]
- 134319617: C-terminal binding protein [K04496; EC 1.1.1.428]
- ctbp2l (134321159): C-terminal binding protein [K04496; EC 1.1.1.428]
- ctbp2a (134325334): C-terminal binding protein [K04496; EC 1.1.1.428]
- tle3b (134304360): groucho [K04497]
- tle3a (134322792): groucho [K04497]
- tle2b (134331068): groucho [K04497]
- tle2a (134331780): groucho [K04497]
- crebbpb (134300179): E1A/CREB-binding protein [K04498; EC 2.3.1.48]
- 134304331: E1A/CREB-binding protein [K04498; EC 2.3.1.48]
- ep300a (134321383): E1A/CREB-binding protein [K04498; EC 2.3.1.48]
- ep300b (134334588): E1A/CREB-binding protein [K04498; EC 2.3.1.48]
- psen1 (134325193): presenilin 1 [K04505; EC 3.4.23.-]
- psen2 (134328753): presenilin 2 [K04522; EC 3.4.23.-]
- itcha (134316928): E3 ubiquitin-protein ligase Itchy [K05632; EC 2.3.2.26]
- itchb (134333987): E3 ubiquitin-protein ligase Itchy [K05632; EC 2.3.2.26]
- mfng (134303839): fringe [K05948; EC 2.4.1.222]
- lfng (134306807): fringe [K05948; EC 2.4.1.222]
- rfng (134321196): fringe [K05948; EC 2.4.1.222]
- dlb (134303386): delta [K06051]
- dld (134314428): delta [K06051]
- dll4 (134320137): delta [K06051]
- dla (134328572): delta [K06051]
- dlc (134334249): delta [K06051]
- jag1a (134328689): jagged-1 [K06052]
- rbpjb (134311617): recombining binding protein suppressor of hairless [K06053]
- rbpjl (134316749): recombining binding protein suppressor of hairless [K06053]
- rbpja (134326044): recombining binding protein suppressor of hairless [K06053]
- hes1 (134316647): hairy and enhancer of split 1 [K06054]
- hes4 (134333370): hairy and enhancer of split 1 [K06054]
- 134302091: transcription factor HES-5-like [K06055]
- 134302092: transcription factor HES-5-like [K06055]
- 134302093: transcription factor HES-5-like [K06055]
- 134302095: transcription factor HES-5-like [K06055]
- her12 (134333749): hairy-related 12 [K06055]
- numb (134324966): numb [K06057]
- numbl (134334775): numb [K06057]
- 134302030: deltex [K06058; EC 2.3.2.27]
- dtx2 (134303220): deltex [K06058; EC 2.3.2.27]
- dtx4a (134312263): deltex [K06058; EC 2.3.2.27]
- dtx4b (134314276): deltex [K06058; EC 2.3.2.27]
- dtx3 (134333648): deltex [K06058; EC 2.3.2.27]
- si:dkey-3h3.3 (134335731): deltex [K06058; EC 2.3.2.27]
- adam17b (134320106): disintegrin and metalloproteinase domain-containing protein 17 [K06059; EC 3.4.24.86]
- adam17a (134324943): disintegrin and metalloproteinase domain-containing protein 17 [K06059; EC 3.4.24.86]
- kat2b (134330481): histone acetyltransferase [K06062; EC 2.3.1.48]
- kat2a (134336225): histone acetyltransferase [K06062; EC 2.3.1.48]
- snw1 (134320550): SNW domain-containing protein 1 [K06063]
- ncor2 (134318446): nuclear receptor co-repressor 2 [K06065]
- cirsr (134324530): CBF1 interacting corepressor [K06066]
- hdac1 (134304095): histone deacetylase 1/2 [K06067; EC 3.5.1.98]
- psenen (134334417): presenilin enhancer 2 [K06170]
- ncstn (134302658): nicastrin [K06171]
- aph1b (134331491): gamma-secretase subunit APH-1 [K06172]
- zgc:114200 (134332324): gamma-secretase subunit APH-1 [K06172]
- hey1 (134309128): hairy and enhancer of split related with YRPW motif [K09091]
- heyl (134309138): hairy and enhancer of split related with YRPW motif [K09091]
- hey2 (134319778): hairy and enhancer of split related with YRPW motif [K09091]
- notch2 (134318074): Notch 2 [K20994]
- notch3 (134333338): Notch 3 [K20995]
- jag2a (134314729): jagged-2 [K21635]
- jag2b (134320688): jagged-2 [K21635]
- atxn1a (134309133): ataxin-1 [K23616]
- atxn1b (134310381): ataxin-1 [K23616]
- atxn1l (134331368): ataxin-1 [K23616]
- zmp:0000000926 (134333945): ataxin-1 [K23616]
- si:ch1073-335m2.2 (134302048): Msx2-interacting protein [K25100]
- spen (134333518): Msx2-interacting protein [K25100]
- nrarpa (134332482): Notch-regulated ankyrin repeat-containing protein [K26480]
- nrarpb (134335635): Notch-regulated ankyrin repeat-containing protein [K26480]
